Organism: Candidatus Desulfofervidus auxilii. Proteins placed by automatic annotation (unreviewed entries).

Sub-pathway: L-glutamate 5-semialdehyde from L-glutamate
Step 1 of 2: glutamate 5-kinase (EC 2.7.2.11). Genes: proB (HS1_000291, A0A7U4QIQ2)
  L-glutamate + ATP = L-glutamyl 5-phosphate + ADP [RHEA:14877]
Step 2 of 2: glutamate-5-semialdehyde dehydrogenase (EC 1.2.1.41). Genes: proA (HS1_001537, A0A7U4QL38)
  L-glutamate 5-semialdehyde + phosphate + NADP(+) = L-glutamyl 5-phosphate + NADPH + H(+) [RHEA:19541]

Sub-pathway: L-proline from L-glutamate 5-semialdehyde
Step 1 of 1: pyrroline-5-carboxylate reductase (EC 1.5.1.2). Genes: proC (HS1_001816, A0A7U4QLL7)
  L-proline + NADP(+) = (S)-1-pyrroline-5-carboxylate + NADPH + 2 H(+) [RHEA:14109]
  L-proline + NAD(+) = (S)-1-pyrroline-5-carboxylate + NADH + 2 H(+) [RHEA:14105]

Pathway: L-proline biosynthesis (amino-acid biosynthesis) in Candidatus Desulfofervidus auxilii.
